# Two-component system - Candidatus Uzinura diaspidicola
KEGG pathway udi02020
Organism: Candidatus Uzinura diaspidicola (Prokaryotes > Bacteria > Bacteroidota > Uzinura)
The steps and any description are KEGG's general ones. This genome's genes are matched to them by orthology.
Class: Environmental Information Processing > Signal transduction

## Genes
* rpoN (ASNER_104): RNA polymerase factor sigma-54 [K03092]
